Purine nucleoside salvage in Streptomyces alkaliterrae

Class: Purine metabolism. Proteins placed by automatic annotation (unreviewed entries).

Member: purine-nucleoside phosphorylase (EC 2.4.2.1). Genes: FNX44_023015 (A0A5P0YWM6)
  a purine D-ribonucleoside + phosphate = a purine nucleobase + alpha-D-ribose 1-phosphate [RHEA:19805]
Member: purine-nucleoside phosphorylase (EC 2.4.2.1). Genes: FNX44_014440 (A0A5P0YRZ7)
  a purine 2'-deoxy-D-ribonucleoside + phosphate = a purine nucleobase + 2-deoxy-alpha-D-ribose 1-phosphate [RHEA:36431]
